C5-Branched dibasic acid metabolism - Escherichia fergusonii
KEGG pathway efe00660
Organism: Escherichia fergusonii (Prokaryotes > Bacteria > Enterobacteria > Escherichia)
The steps and any description are KEGG's general ones. This genome's genes are matched to them by orthology.
Class: Metabolism > Carbohydrate metabolism

## Isoleucine biosynthesis, pyruvate => 2-oxobutanoate (module M00535, partly present)
1. Pyruvate => (R)-2-Methylmalate. Reaction R07399. No gene is listed for this step.
2. (R)-2-Methylmalate <=> 2-Methylmaleate. (R)-2-Methylmalate <=> 2-Methylmaleate + H2O (R03896, EC 4.2.1.35). Catalysed by 3-isopropylmalate/(R)-2-methylmalate dehydratase large subunit: leuC (EFER_0094); 3-isopropylmalate/(R)-2-methylmalate dehydratase small subunit: leuD (EFER_0093).
3. 2-Methylmaleate <=> D-erythro-3-Methylmalate. 2-Methylmaleate + H2O <=> D-erythro-3-Methylmalate (R03898, EC 4.2.1.35). Catalysed by 3-isopropylmalate/(R)-2-methylmalate dehydratase large subunit: leuC; 3-isopropylmalate/(R)-2-methylmalate dehydratase small subunit: leuD.
4. D-erythro-3-Methylmalate <=> 2-Oxobutanoate. 2-Oxobutanoate + CO2 + NADH + H+ <=> D-erythro-3-Methylmalate + NAD+ (R00994, EC 1.1.1.85). Catalysed by 3-isopropylmalate dehydrogenase: leuB (EFER_0095).

## Further reactions
- Pyruvate => (S)-2-Acetolactate. (S)-2-Acetolactate + CO2 <=> 2 Pyruvate (R00226, EC 2.2.1.6). Catalysed by acetolactate synthase I/II/III large subunit: ilvI (EFER_0099), ilvB (EFER_3968), ilvG (EFER_3734); acetolactate synthase I/III small subunit: ilvH (EFER_0100), ilvN (EFER_3967); acetolactate synthase II small subunit: ilvM (EFER_3733).
- L-threo-3-Methylaspartate <=> L-Glutamate (R00262, EC 5.4.99.1). Catalysed by methylaspartate mutase sigma subunit: EFER_2375; methylaspartate mutase epsilon subunit: EFER_2377.
- Itaconate <=> Itaconyl-CoA. ATP + Itaconate + CoA <=> ADP + Orthophosphate + Itaconyl-CoA (R02404, EC 6.2.1.5). Catalysed by succinyl-CoA synthetase alpha subunit: sucD (EFER_2384), sucD (EFER_4152); succinyl-CoA synthetase beta subunit: sucC (EFER_2385), sucC (EFER_4151).
- L-threo-3-Methylaspartate => Mesaconate. L-threo-3-Methylaspartate <=> Mesaconate + Ammonia (R03696, EC 4.3.1.2). Catalysed by methylaspartate ammonia-lyase: EFER_2378.
